UMP biosynthesis via de novo pathway in Haloterrigena turkmenica DSM 5511

Class: Pyrimidine metabolism. Proteins placed by automatic annotation (unreviewed entries).

Sub-pathway: (S)-dihydroorotate from bicarbonate
Step 1 of 3: carbamoyl-phosphate synthase (glutamine-hydrolyzing) (EC 6.3.5.5); glutaminase (EC 3.5.1.2). Genes: carA (Htur_0779, D2RX63)
  hydrogencarbonate + L-glutamine + 2 ATP + H2O = carbamoyl phosphate + L-glutamate + 2 ADP + phosphate + 2 H(+) [RHEA:18633]
  L-glutamine + H2O = L-glutamate + NH4(+) [RHEA:15889]
Step 1 of 3: carbamoyl-phosphate synthase (glutamine-hydrolyzing) (EC 6.3.5.5); carbamoyl-phosphate synthase (ammonia) (EC 6.3.4.16). Genes: carB (Htur_3296, D2RPK8)
  hydrogencarbonate + L-glutamine + 2 ATP + H2O = carbamoyl phosphate + L-glutamate + 2 ADP + phosphate + 2 H(+) [RHEA:18633]
  hydrogencarbonate + NH4(+) + 2 ATP = carbamoyl phosphate + 2 ADP + phosphate + 2 H(+) [RHEA:18029]
Step 2 of 3: aspartate carbamoyltransferase (EC 2.1.3.2). Genes: pyrB (Htur_1664, D2RRI9)
  carbamoyl phosphate + L-aspartate = N-carbamoyl-L-aspartate + phosphate + H(+) [RHEA:20013]
Step 3 of 3: dihydroorotase (EC 3.5.2.3). Genes: pyrC (Htur_5168, D2S352)
  (S)-dihydroorotate + H2O = N-carbamoyl-L-aspartate + H(+) [RHEA:24296]

Sub-pathway: orotate from (S)-dihydroorotate (quinone route)
Step 1 of 1: dihydroorotate dehydrogenase (quinone) (EC 1.3.5.2). Genes: pyrD (Htur_5166, D2S350)
  (S)-dihydroorotate + a quinone = orotate + a quinol [RHEA:30187]

Sub-pathway: UMP from orotate
Step 1 of 2: orotate phosphoribosyltransferase (EC 2.4.2.10). Genes: pyrE (Htur_2783, D2RXD2)
  orotidine 5'-phosphate + diphosphate = orotate + 5-phospho-alpha-D-ribose 1-diphosphate [RHEA:10380]
Step 2 of 2: orotidine-5'-phosphate decarboxylase (EC 4.1.1.23). Genes: pyrF (Htur_2203, D2RTY2)
  orotidine 5'-phosphate + H(+) = UMP + CO2 [RHEA:11596]
